Organism: Ricinus communis
Source: PlantRegMap
Method: promoter scan with the factor's binding motif, no further support

Genes with the motif in their promoter (369):
47455.t000001, 30147.t000044, 52098.t000002, 30131.t000203, 56883.t000001, 29842.t000121, 34577.t000002, 30169.t000313, 35878.t000003, 29912.t000103, 30804.t000001, 29642.t000008, 30912.t000002, 35746.t000002, 44295.t000001, 29095.t000001, 31681.t000002, 58671.t000002, 30128.t000243, 28591.t000001, 30170.t000033, 29822.t000061, 30078.t000102, 34734.t000001, 27675.t000005,
30010.t000018, 30179.t000009, 42525.t000001, 29983.t000115, 29758.t000017, 29804.t000061, 33761.t000002, 28082.t000001, 29842.t000199, 31641.t000002, 28998.t000002, 50896.t000001, 37884.t000001, 30190.t000214, 31066.t000001, 29908.t000103, 30147.t000274, 29863.t000063, 29728.t000034, 33486.t000001, 32381.t000002, 40362.t000002, 38205.t000001, 34730.t000001, 30674.t000001,
30633.t000002, 33821.t000001, 29333.t000064, 30929.t000001, 30179.t000018, 33651.t000001, 36596.t000001, 29119.t000004, 29942.t000030, 30174.t000376, 32027.t000002, 27622.t000006, 37812.t000004, 34013.t000002, 30076.t000049, 30183.t000011, 35396.t000002, 29308.t000007, 33554.t000002, 30367.t000001, 29923.t000046, 30170.t000051, 30170.t000044, 30169.t000315, 29029.t000001,
30041.t000001, 32625.t000001, 28507.t000003, 32872.t000003, 29822.t000155, 28334.t000002, 30156.t000015, 48636.t000001, 29838.t000048, 34270.t000002, 30190.t000149, 27426.t000003, 29333.t000013, 51566.t000002, 30226.t000009, 31618.t000003, 30174.t000365, 52733.t000001, 30068.t000160, 57280.t000001, 34550.t000001, 27675.t000004, 33507.t000001, 29889.t000100, 55141.t000001,
30753.t000001, 29577.t000023, 52098.t000001, 58778.t000001, 45299.t000002, 37585.t000001, 32902.t000001, 30170.t000546, 30146.t000042, 50227.t000001, 31334.t000003, 34550.t000002, 30713.t000001, 54921.t000001, 30190.t000078, 30170.t000760, 29764.t000008, 29405.t000003, 29908.t000189, 29993.t000025, 28570.t000001, 30903.t000001, 29813.t000032, 30226.t000027, 29900.t000040,
28166.t000047, 30304.t000001, 28072.t000002, 31346.t000001, 27985.t000006, 29365.t000001, 34734.t000003, 29912.t000263, 55040.t000001, 50827.t000001, 30068.t000031, 34129.t000001, 29443.t000002, 30714.t000001, 58784.t000001, 30174.t000279, 29904.t000115, 44001.t000001, 29818.t000012, 30376.t000001, 47147.t000001, 30170.t000371, 27440.t000002, 30544.t000001, 31641.t000001,
30204.t000096, 30170.t000038, 30170.t000562, 27472.t000015, 32081.t000001, 56747.t000002, 29950.t000057, 33108.t000001, 32870.t000002, 29848.t000181, 29412.t000002, 43378.t000001, 28266.t000001, 52733.t000002, 29629.t000001, 58065.t000001, 29738.t000044, 58098.t000001, 29647.t000066, 32226.t000002, 27770.t000005, 27440.t000001, 36466.t000002, 35878.t000002, 30147.t000604,
29758.t000032, 29580.t000003, 29673.t000033, 29506.t000006, 35794.t000001, 27675.t000003, 30162.t000004, 28583.t000003, 32094.t000002, 29411.t000002, 34589.t000001, 30170.t000358, 29119.t000003, 35107.t000002, 30111.t000021, 29838.t000101, 29883.t000095, 30027.t000013, 29623.t000008, 27394.t000004, 29876.t000007, 31742.t000001, 31329.t000001, 29583.t000004, 30024.t000036,
27964.t000006, 30131.t000202, 44878.t000001, 35645.t000002, 29822.t000036, 30929.t000002, 35107.t000001, 30689.t000001, 53047.t000001, 27732.t000010, 44011.t000001, 35400.t000002, 30154.t000028, 28753.t000004, 28550.t000002, 29844.t000202, 31202.t000003, 31513.t000001, 56853.t000002, 29633.t000030, 30223.t000001, 29842.t000131, 32772.t000001, 29804.t000062, 35645.t000001,
30131.t000383, 30146.t000039, 29669.t000026, 29904.t000102, 44650.t000002, 31357.t000001, 30131.t000194, 29929.t000146, 36762.t000001, 29751.t000076, 30174.t000340, 29813.t000021, 34658.t000001, 30167.t000040, 27384.t000003, 30155.t000019, 30131.t000008, 55436.t000001, 35281.t000003, 59266.t000001, 27481.t000004, 30136.t000023, 29818.t000019, 27766.t000002, 30128.t000452,
29780.t000037, 30147.t000200, 30156.t000051, 33410.t000001, 29647.t000012, 41782.t000001, 28889.t000001, 29702.t000004, 27823.t000001, 30170.t000639, 59176.t000001, 29939.t000024, 30157.t000010, 35853.t000001, 27823.t000002, 29158.t000001, 36940.t000001, 55290.t000001, 35507.t000002, 35585.t000001, 55879.t000002, 53363.t000001, 32383.t000001, 35734.t000001, 50514.t000002,
29706.t000074, 32381.t000003, 29693.t000003, 29693.t000119, 32094.t000001, 29637.t000043, 30101.t000018, 32027.t000001, 30575.t000001, 47630.t000002, 30128.t000222, 30076.t000048, 30008.t000016, 29758.t000013, 29840.t000012, 28072.t000003, 31380.t000001, 34811.t000003, 29943.t000007, 48030.t000001, 27494.t000001, 34841.t000001, 30138.t000111, 44295.t000002, 30128.t000405,
29881.t000009, 34926.t000001, 30190.t000288, 39869.t000001, 45299.t000001, 29685.t000019, 28219.t000004, 29719.t000017, 42976.t000001, 30169.t000312, 29900.t000015, 30170.t000610, 50464.t000001, 58671.t000001, 29863.t000037, 30563.t000001, 33669.t000001, 27883.t000004, 28346.t000001, 53704.t000002, 34210.t000002, 30147.t000028, 47025.t000001, 30726.t000003, 29662.t000020,
35072.t000001, 34064.t000001, 30169.t000169, 36685.t000002, 29982.t000010, 32301.t000001, 40264.t000001, 29132.t000001, 31058.t000002, 56923.t000001, 29762.t000030, 29739.t000050, 31058.t000001, 28525.t000014, 30174.t000275, 28237.t000001, 48309.t000001, 30170.t000137, 30450.t000002, 40922.t000001, 29488.t000002, 27839.t000001, 33412.t000001, 29912.t000102, 33659.t000001,
29848.t000034, 30115.t000031, 36940.t000002, 31380.t000002, 30204.t000086, 32252.t000001, 34589.t000002, 44240.t000001, 30170.t000400, 29917.t000024, 29840.t000023, 30116.t000020, 29629.t000094, 29917.t000003, 29838.t000097, 29811.t000011, 33943.t000001, 33707.t000001, 30024.t000056

Regulon: 29577.t000006 targets
